# Pinene, camphor and geraniol degradation - Riemerella anatipestifer ATCC 11845 = DSM 15868
KEGG pathway ran00907
Organism: Riemerella anatipestifer ATCC 11845 = DSM 15868 (Prokaryotes > Bacteria > Bacteroidota > Riemerella)
Projected from a reference pathway through KEGG orthologs, so not all of it need apply to this organism.
Class: Metabolism > Metabolism of terpenoids and polyketides

Reactions:
- 3-Hydroxy-3-(4-methylpent-3-en-1-yl)glutaryl-CoA => 7-Methyl-3-oxo-6-octenoyl-CoA. 3-Hydroxy-3-(4-methylpent-3-en-1-yl)glutaryl-CoA <=> 7-Methyl-3-oxo-6-octenoyl-CoA + Acetate (R08090, EC 4.1.3.4). Catalysed by hydroxymethylglutaryl-CoA lyase: Riean_1376.
- 7-Methyl-3-oxo-6-octenoyl-CoA => 5-Methylhex-4-enoyl-CoA. 7-Methyl-3-oxo-6-octenoyl-CoA + CoA <=> 5-Methylhex-4-enoyl-CoA + Acetyl-CoA (R08091, EC 2.3.1.16). Catalysed by acetyl-CoA acyltransferase: Riean_0065.
- 5-Methyl-3-oxo-4-hexenoyl-CoA => 3-Methylcrotonyl-CoA. 5-Methyl-3-oxo-4-hexenoyl-CoA + CoA <=> 3-Methylcrotonyl-CoA + Acetyl-CoA (R08095, EC 2.3.1.16). Catalysed by acetyl-CoA acyltransferase: Riean_0065.
